Cellular respiration > tricarboxylic acid cycle > succinate dehydrogenase complex > components
Beta vulgaris subsp. vulgaris, MapMan bin assignment (MapMan store resource 534)

Identifier: 2.3.6.1
Parent bin: Cellular respiration > tricarboxylic acid cycle > succinate dehydrogenase complex
Child terms with annotated genes: Cellular respiration > tricarboxylic acid cycle > succinate dehydrogenase complex > components > flavoprotein component SDH1 (1); Cellular respiration > tricarboxylic acid cycle > succinate dehydrogenase complex > components > iron-sulphur component SDH2 (2); Cellular respiration > tricarboxylic acid cycle > succinate dehydrogenase complex > components > membrane-anchor component SDH3 (1); Cellular respiration > tricarboxylic acid cycle > succinate dehydrogenase complex > components > membrane-anchor component SDH4 (1); Cellular respiration > tricarboxylic acid cycle > succinate dehydrogenase complex > components > component SDH5 (1); Cellular respiration > tricarboxylic acid cycle > succinate dehydrogenase complex > components > component SDH6 (1); Cellular respiration > tricarboxylic acid cycle > succinate dehydrogenase complex > components > component SDH7 (1); Cellular respiration > tricarboxylic acid cycle > succinate dehydrogenase complex > components > component SDH8 (2)

Cellular respiration > tricarboxylic acid cycle > succinate dehydrogenase complex > components > flavoprotein component SDH1 (1):
bv6_128670_wwkf

Cellular respiration > tricarboxylic acid cycle > succinate dehydrogenase complex > components > iron-sulphur component SDH2 (2):
bv9_205130_yfap, bv6_135270_mwus

Cellular respiration > tricarboxylic acid cycle > succinate dehydrogenase complex > components > membrane-anchor component SDH3 (1):
- bv9_203710_siot

Cellular respiration > tricarboxylic acid cycle > succinate dehydrogenase complex > components > membrane-anchor component SDH4 (1):
bv9_203710_siot

Cellular respiration > tricarboxylic acid cycle > succinate dehydrogenase complex > components > component SDH5 (1):
- bv7_160240_apkw

Cellular respiration > tricarboxylic acid cycle > succinate dehydrogenase complex > components > component SDH6 (1):
bv7_171390_hwua

Cellular respiration > tricarboxylic acid cycle > succinate dehydrogenase complex > components > component SDH7 (1):
bv5_116360_sefr

Cellular respiration > tricarboxylic acid cycle > succinate dehydrogenase complex > components > component SDH8 (2):
- bv1_003400_cpow
- bv9_217560_rxpw
